Nucleotide excision repair - Misgurnus anguillicaudatus (oriental weatherfish)
KEGG pathway manu03420
Organism: Misgurnus anguillicaudatus (oriental weatherfish) (Eukaryotes > Animals > Fishes > Cypriniformes)
Derived from the reference map by orthology, which does not show that the pathway is active here.
Class: Genetic Information Processing > Replication and repair

Nucleotide excision repair (NER) is a mechanism to recognize and repair bulky DNA damage caused by compounds, environmental carcinogens, and exposure to UV-light. In humans hereditary defects in the NER pathway are linked to at least three diseases: xeroderma pigmentosum (XP), Cockayne syndrome (CS), and trichothiodystrophy (TTD). The repair of damaged DNA involves at least 30 polypeptides within two different sub-pathways of NER known as transcription-coupled repair (TCR-NER) and global genome repair (GGR-NER). TCR refers to the expedited repair of lesions located in the actively transcribed strand of genes by RNA polymerase II (RNAP II). In GGR-NER the first step of damage recognition involves XPC-hHR23B complex together with XPE complex (in prokaryotes, uvrAB complex). The following steps of GGR-NER and TCR-NER are similar.

## Genes
* cdk7 (129441119): cyclin-dependent kinase 7 [K02202; EC 2.7.11.22, 2.7.11.23]
* pole (129439695): DNA polymerase epsilon subunit 1 [K02324; EC 2.7.7.7]
* pole2 (129417083): DNA polymerase epsilon subunit 2 [K02325; EC 2.7.7.7]
* pole3 (129440285): DNA polymerase epsilon subunit 3 [K02326; EC 2.7.7.7]
* pold1 (129436253): DNA polymerase delta subunit 1 [K02327; EC 2.7.7.7]
* pold2 (129414209): DNA polymerase delta subunit 2 [K02328]
* polr2a (129420785): DNA-directed RNA polymerase II subunit RPB1 [K03006; EC 2.7.7.6]
* polr2l (129443203): DNA-directed RNA polymerases I, II, and III subunit RPABC5 [K03007]
* polr2j (129440912): DNA-directed RNA polymerase II subunit RPB11 [K03008]
* polr2k (129454975): DNA-directed RNA polymerases I, II, and III subunit RPABC4 [K03009]
* polr2b (129421996): DNA-directed RNA polymerase II subunit RPB2 [K03010; EC 2.7.7.6]
* polr2c (129433210): DNA-directed RNA polymerase II subunit RPB3 [K03011]
* polr2d (129441451): DNA-directed RNA polymerase II subunit RPB4 [K03012]
* polr2eb (129453118): DNA-directed RNA polymerases I, II, and III subunit RPABC1 [K03013]
* polr2f (129436853): DNA-directed RNA polymerases I, II, and III subunit RPABC2 [K03014]
* polr2g (129422439): DNA-directed RNA polymerase II subunit RPB7 [K03015]
* polr2h (129453354): DNA-directed RNA polymerases I, II, and III subunit RPABC3 [K03016]
* polr2i (129419042): DNA-directed RNA polymerase II subunit RPB9 [K03017]
* gtf2h1 (129433450): transcription initiation factor TFIIH subunit 1 [K03141]
* gtf2h2 (129440072): transcription initiation factor TFIIH subunit 2 [K03142]
* gtf2h3 (129440828): transcription initiation factor TFIIH subunit 3 [K03143]
* gtf2h4 (129454540): transcription initiation factor TFIIH subunit 4 [K03144]
* pold3 (129424248): DNA polymerase delta subunit 3 [K03504]
* pold4 (129444326): DNA polymerase delta subunit 4 [K03505]
* pole4 (129427614): DNA polymerase epsilon subunit 4 [K03506; EC 2.7.7.7]
* rbx1 (129436478): E3 ubiquitin-protein ligase RBX1 [K03868; EC 2.3.2.32]
* pcna (129446603): proliferating cell nuclear antigen [K04802]
* ccnh (129440679): cyclin H [K06634]
* rpa1 (129438090): replication protein A 70 kDa DNA-binding subunit [K07466]
* ddb2 (129419125): DNA damage-binding protein 2 [K10140]
* ercc8 (129413846): DNA excision repair protein ERCC-8 [K10570]
* cul4b (129422055): cullin 4 [K10609]
* cul4a (129445159): cullin 4 [K10609]
* ddb1 (129418613): DNA damage-binding protein 1 [K10610]
* rpa2 (129448348): replication factor A2 [K10739]
* rpa3 (129454896): replication factor A3 [K10740]
* lig1 (129443000): DNA ligase 1 [K10747; EC 6.5.1.1, 6.5.1.6, 6.5.1.7]
* rfc1 (129444636): replication factor C subunit 1 [K10754]
* rfc2 (129423534): replication factor C subunit 2 [K10755]
* rfc4 (129427542): replication factor C subunit 4 isoform X1 [K10755]
* rfc5 (129439689): replication factor C subunit 5 [K10756]
* rfc3 (129446799): replication factor C subunit 3 [K10756]
* xpc (129413947): xeroderma pigmentosum group C-complementing protein [K10838]
* rad23b (129423677): UV excision repair protein RAD23 [K10839]
* rad23aa (129444082): UV excision repair protein RAD23 [K10839]
* rad23ab (129452835): UV excision repair protein RAD23 [K10839]
* cetn2 (129421862): centrin-1 [K10840]
* cetn4 (129422294): uncharacterized protein cetn4 isoform X1 [K10840]
* ercc6 (129416735): LOW QUALITY PROTEIN: DNA excision repair protein ERCC-6 [K10841]
* mnat1 (129415869): CDK-activating kinase assembly factor MAT1 [K10842]
* ercc3 (129450795): DNA excision repair protein ERCC-3 [K10843; EC 5.6.2.4]
* ercc2 (129438014): DNA excision repair protein ERCC-2 [K10844; EC 5.6.2.3]
* gtf2h5 (129428949): TFIIH basal transcription factor complex TTD-A subunit [K10845]
* ercc5 (129445150): DNA excision repair protein ERCC-5 [K10846]
* xpa (129444868): DNA-repair protein complementing XP-A cells [K10847]
* ercc4 (129421258): DNA excision repair protein ERCC-4 [K10848; EC 3.1.-.-]
* ercc1 (129452021): DNA excision repair protein ERCC-1 [K10849]
* polr2m (129442768): DNA-directed RNA polymerase II subunit GRINL1A [K21987]
* uvssa (129422033): UV-stimulated scaffold protein A [K23720]
